Erythritol degradation in Tepidamorphus gemmatus

Class: Carbohydrate metabolism. Proteins placed by automatic annotation (unreviewed entries).

Member: L-erythrulose-1-phosphate isomerase (EC 5.3.1.33). Genes: tpiA (EDC22_102254, A0A4R3MFE7)
  L-erythrulose 1-phosphate = D-erythrulose 4-phosphate [RHEA:49588]
